One subsystem of AGORA2 Pediococcus pentosaceus IE 3, a genome-scale metabolic model of Pediococcus pentosaceus IE 3, version 2.01: 17 reactions and 27 genes.
Reactions are grouped by the subsystem they have in other AGORA2 strains.

1. ATP:erythritol 4-phosphotransferase
   ATP + Erythritol ⇌ ADP + D-Erythritol 4-phosphate  (cytoplasm)
   Genes: WP_002832953.1 or PCPN_RS01275

2. Fucokinase, EC 2.7.1.52
   ATP + L-fucose → ADP + L-Fucose 1-phosphate + H+  (cytoplasm)
   Genes: PCPN_RS07490 or PCPN_RS03715 or WP_002833469.1 or WP_002834300.1

3. mannitol:NAD+ 1-oxidoreductase
   D-Mannitol + NAD+ ⇌ H+ + D-Mannose + NADH  (cytoplasm)
   Genes: WP_002834444.1

4. Phosphomannomutase, EC 5.4.2.8
   D-Mannose 1-phosphate ⇌ D-Mannose 6-phosphate  (cytoplasm)
   Genes: PCPN_RS06675

5. Mannose-6-Phosphate Isomerase, EC 5.3.1.8
   D-Mannose 6-phosphate ⇌ D-Fructose 6-phosphate  (cytoplasm)
   Genes: PCPN_RS04715

6. ADP:D-fructose-6-phosphate 1-phosphotransferase
   ADP + D-Fructose 6-phosphate ⇌ AMP + D-Fructose 1,6-bisphosphate + H+  (cytoplasm)
   Genes: PCPN_RS07760 or WP_002832871.1 or WP_002834357.1 or PCPN_RS00915

7. ITP:D-fructose-6-phosphate 1-phosphotransferase
   D-Fructose 6-phosphate + ITP(3-) ⇌ D-Fructose 1,6-bisphosphate + H+ + IDP(3-)  (cytoplasm)
   Genes: PCPN_RS05215 or PCPN_RS02930

8. D-Fructose-6-phosphate D-erythrose-4-phosphate-lyase, EC 4.1.2.22
   D-Fructose 6-phosphate + phosphate → Acetyl phosphate + D-Erythrose 4-phosphate + H2O  (cytoplasm)
   Genes: PCPN_RS00585

9. UTP:D-Fructose-6-Phosphate 1-Phosphotransferase
   D-Fructose 6-phosphate + UTP → D-Fructose 1,6-bisphosphate + H+ + UDP  (cytoplasm)
   Genes: PCPN_RS05215 or PCPN_RS02930

10. Rhamnulose-1-phosphate aldolase, EC 4.1.2.19
   L-Rhamnulose 1-phosphate ⇌ Dihydroxyacetone phosphate + (S)-lactaldehyde  (cytoplasm)
   Genes: PCPN_RS00585

11. D-Fructose 1-Phosphate D-Glyceraldehyde-3-Phosphate-Lyase, EC 4.1.2.13
   D-Fructose 1-phosphate ⇌ Dihydroxyacetone phosphate + D-Glyceraldehyde  (cytoplasm)
   Genes: PCPN_RS04630

12. Triokinase, EC 2.7.1.28
   ATP + D-Glyceraldehyde → ADP + Glyceraldehyde 3-phosphate + H+  (cytoplasm)
   Genes: PCPN_RS01845 or WP_002833076.1

13. salicylaldehyde:NAD+ oxidoreductase
   H2O + NAD+ + Salicylaldehyde ⇌ 2 H+ + NADH + Salicylic acid, o-Hydroxybenzoic acid  (cytoplasm)
   Genes: WP_002834313.1 or PCPN_RS07545

14. xylose isomerase, EC 5.3.1.5
   D-glucose ⇌ D-Fructose  (cytoplasm)
   Genes: WP_002834438.1 or WP_002834352.1 or PCPN_RS08070 or PCPN_RS04640 or WP_002833654.1

15. Hexokinase (D-Fructose:ATP), EC 2.7.1.1, 2.7.1.4
   ATP + D-Fructose → ADP + D-Fructose 6-phosphate + H+  (cytoplasm)

16. Ketohexokinase, EC 2.7.1.3
   ATP + D-Fructose → ADP + D-Fructose 1-phosphate + H+  (cytoplasm)
   Genes: PCPN_RS00850

17. UTP:D-Tagatose 6-phosphate 1-phosphotransferase
   D-Tagatose 6-phosphate + UTP ⇌ H+ + D-Tagatose 1,6-biphosphate + UDP  (cytoplasm)
   Genes: PCPN_RS05215 or PCPN_RS02930

Subsystem: Fructose and mannose metabolism